Organism: Xenorhabdus thuongxuanensis. Proteins placed by automatic annotation (unreviewed entries).

Sub-pathway: spermidine from putrescine
Step 1 of 1: spermidine synthase (EC 2.5.1.16). Genes: speE (Xentx_00975, A0A1Q5U634)
  S-adenosyl 3-(methylsulfanyl)propylamine + putrescine = S-methyl-5'-thioadenosine + spermidine + H(+) [RHEA:12721]

Pathway: spermidine biosynthesis (amine and polyamine biosynthesis) in Xenorhabdus thuongxuanensis.
